(S)-3-hydroxy-3-methylglutaryl-CoA degradation in Bos indicus

Class: Metabolic intermediate metabolism. Proteins placed by automatic annotation (unreviewed entries).

Sub-pathway: acetoacetate from (S)-3-hydroxy-3-methylglutaryl-CoA
Step 1 of 1: hydroxymethylglutaryl-CoA lyase (EC 4.1.3.4). Genes: HMGCL (A0A6P5DFJ5)
  (3S)-3-hydroxy-3-methylglutaryl-CoA = acetoacetate + acetyl-CoA [RHEA:24404]
